Organism: Solanum lycopersicum
Source: MapMan bin assignment (PLAZA 5.0)

Genes assigned to this bin (1):
- CAND1 (cullin-associated NEDD8-dissociated protein 1)

MapMan bin: Protein homeostasis > ubiquitin-proteasome system > ubiquitin-fold protein conjugation > Cullin-based ubiquitylation complexes > SKP1-CUL1-FBX (SCF) E3 ubiquitin ligase complexes > adaptor protein exchange factor (CAND1)
Identifier: 19.2.2.8.1.5
Parent bin: Protein homeostasis > ubiquitin-proteasome system > ubiquitin-fold protein conjugation > Cullin-based ubiquitylation complexes > SKP1-CUL1-FBX (SCF) E3 ubiquitin ligase complexes
